Protein neddylation in Metarhizium album ARSEF 1941

Class: Protein modification. Proteins placed by automatic annotation (unreviewed entries).

Other members. Genes: MAM_05769 (A0A0B2WU82)
